Organism: Maliibacterium massiliense Marseille-P3954, genome GCF_900604345.1 (Clostridia); 3 of 8 orthologous groups of one pathway present.

- UbiE, Ubiquinone/menaquinone biosynthesis C-methylase UbiE/MenG (COG2226): ED704_RS02955 (WP_122012063.1, 547 aa), ED704_RS05810 (WP_122012564.1, 195 aa), ED704_RS06310 (WP_022582627.1, 243 aa), ED704_RS08975 (WP_243108458.1, 126 aa), ED704_RS09615 (WP_021658797.1, 204 aa)
- BioB, Biotin synthase (COG0502; EC 2.8.1.6): ED704_RS09895 (WP_122013252.1, 349 aa)
  (4R,5S)-dethiobiotin + (sulfur carrier)-SH + 2 reduced [2Fe-2S]-[ferredoxin] + 2 S-adenosyl-L-methionine = (sulfur carrier)-H + biotin + 2 5'-deoxyadenosine + 2 L-methionine + 2 oxidized [2Fe-2S]-[ferredoxin]
- BirA2, Biotin-protein ligase (COG0340; EC 6.3.4.15): ED704_RS04410 (WP_122012311.1, 331 aa)
  biotin + L-lysyl-[protein] + ATP = N(6)-biotinyl-L-lysyl-[protein] + AMP + diphosphate + H(+)
Not found in this genome: CypX (COG2124), BioW (COG1424), BioF (COG0156), BioA (COG0161), BioD (COG0132)

Pathway or system: Biotin biosynthesis.
